Pathway: Biosynthesis of unsaturated fatty acids - Polypterus senegalus (gray bichir)
KEGG pathway psex01040
Organism: Polypterus senegalus (gray bichir) (Eukaryotes > Animals > Fishes > other Actinopterygii)
The steps and any description are KEGG's general ones. This genome's genes are matched to them by orthology.
Class: Metabolism > Lipid metabolism

## beta-Oxidation, peroxisome, VLCFA (module M00861, complete in this genome)
1) (6Z,9Z,12Z,15Z,18Z,21Z)-Tetracosahexaenoyl-CoA => (2E,6Z,9Z,12Z,15Z,18Z,21Z)-Tetracosaheptaenoyl-CoA. (6Z,9Z,12Z,15Z,18Z,21Z)-Tetracosahexaenoyl-CoA + Oxygen <=> (2E,6Z,9Z,12Z,15Z,18Z,21Z)-Tetracosaheptaenoyl-CoA + Hydrogen peroxide (R07934, EC 1.3.3.6). Catalysed by acyl-CoA oxidase: acox1 (120519391), acox3 (120527791).
2) (2E,6Z,9Z,12Z,15Z,18Z,21Z)-Tetracosaheptaenoyl-CoA => (3R,6Z,9Z,12Z,15Z,18Z,21Z)-3-Hydroxytetracosahexaenoyl-CoA. (3R,6Z,9Z,12Z,15Z,18Z,21Z)-3-Hydroxytetracosahexaenoyl-CoA <=> (2E,6Z,9Z,12Z,15Z,18Z,21Z)-Tetracosaheptaenoyl-CoA + H2O (R07935, EC 4.2.1.119). Catalysed by (3R)-3-hydroxyacyl-CoA dehydrogenase / 3a,7a,12a-trihydroxy-5b-cholest-24-enoyl-CoA hydratase / enoyl-CoA hydratase 2: hsd17b4 (120532694).
3) (3R,6Z,9Z,12Z,15Z,18Z,21Z)-3-Hydroxytetracosahexaenoyl-CoA => (6Z,9Z,12Z,15Z,18Z,21Z)-3-Oxotetracosahexaenoyl-CoA. (3R,6Z,9Z,12Z,15Z,18Z,21Z)-3-Hydroxytetracosahexaenoyl-CoA + NAD+ <=> (6Z,9Z,12Z,15Z,18Z,21Z)-3-Oxotetracosahexaenoyl-CoA + NADH + H+ (R07936, EC 1.1.1.-). Catalysed by (3R)-3-hydroxyacyl-CoA dehydrogenase / 3a,7a,12a-trihydroxy-5b-cholest-24-enoyl-CoA hydratase / enoyl-CoA hydratase 2: hsd17b4.
4) (6Z,9Z,12Z,15Z,18Z,21Z)-3-Oxotetracosahexaenoyl-CoA => (4Z,7Z,10Z,13Z,16Z,19Z)-Docosahexaenoyl-CoA. (4Z,7Z,10Z,13Z,16Z,19Z)-Docosahexaenoyl-CoA + Acetyl-CoA <=> CoA + (6Z,9Z,12Z,15Z,18Z,21Z)-3-Oxotetracosahexaenoyl-CoA (R07937, EC 2.3.1.176). Catalysed by sterol carrier protein 2: scp2a (120515183).
5) New starting compound: (6Z,9Z,12Z,15Z,18Z)-Tetracosapentaenoyl-CoA => (2E,6Z,9Z,12Z,15Z,18Z)-Tetracosahexaenoyl-CoA. (6Z,9Z,12Z,15Z,18Z)-Tetracosapentaenoyl-CoA + Oxygen <=> (2E,6Z,9Z,12Z,15Z,18Z)-Tetracosahexaenoyl-CoA + Hydrogen peroxide (R07950, EC 1.3.3.6). Catalysed by acyl-CoA oxidase: acox1, acox3.
6) (2E,6Z,9Z,12Z,15Z,18Z)-Tetracosahexaenoyl-CoA => (3R,6Z,9Z,12Z,15Z,18Z)-3-Hydroxytetracosapentaenoyl-CoA. (3R,6Z,9Z,12Z,15Z,18Z)-3-Hydroxytetracosapentaenoyl-CoA <=> (2E,6Z,9Z,12Z,15Z,18Z)-Tetracosahexaenoyl-CoA + H2O (R07951, EC 4.2.1.119). Catalysed by (3R)-3-hydroxyacyl-CoA dehydrogenase / 3a,7a,12a-trihydroxy-5b-cholest-24-enoyl-CoA hydratase / enoyl-CoA hydratase 2: hsd17b4.
7) (3R,6Z,9Z,12Z,15Z,18Z)-3-Hydroxytetracosapentaenoyl-CoA => (6Z,9Z,12Z,15Z,18Z)-3-Oxotetracosapentaenoyl-CoA. (3R,6Z,9Z,12Z,15Z,18Z)-3-Hydroxytetracosapentaenoyl-CoA + NAD+ <=> (6Z,9Z,12Z,15Z,18Z)-3-Oxotetracosapentaenoyl-CoA + NADH + H+ (R07952, EC 1.1.1.-). Catalysed by (3R)-3-hydroxyacyl-CoA dehydrogenase / 3a,7a,12a-trihydroxy-5b-cholest-24-enoyl-CoA hydratase / enoyl-CoA hydratase 2: hsd17b4.
8) (6Z,9Z,12Z,15Z,18Z)-3-Oxotetracosapentaenoyl-CoA => (4Z,7Z,10Z,13Z,16Z)-Docosapentaenoyl-CoA. (4Z,7Z,10Z,13Z,16Z)-Docosapentaenoyl-CoA + Acetyl-CoA <=> CoA + (6Z,9Z,12Z,15Z,18Z)-3-Oxotetracosapentaenoyl-CoA (R07953, EC 2.3.1.176). Catalysed by sterol carrier protein 2: scp2a.

## Further reactions
(4Z,7Z,10Z,13Z,16Z,19Z)-Docosahexaenoyl-CoA => (4Z,7Z,10Z,13Z,16Z,19Z)-Docosahexaenoic acid. (4Z,7Z,10Z,13Z,16Z,19Z)-Docosahexaenoyl-CoA + H2O <=> CoA + (4Z,7Z,10Z,13Z,16Z,19Z)-Docosahexaenoic acid (R08180, EC 3.1.2.2). Catalysed by acyl-coenzyme A thioesterase 1/2/4: 120518536, 120518619, 120518652.
Palmitoyl-CoA => Hexadecanoic acid. Palmitoyl-CoA + H2O <=> CoA + Hexadecanoic acid (R01274, EC 3.1.2.2). Catalysed by acyl-coenzyme A thioesterase 1/2/4: 120518536, 120518619, 120518652; acyl-coenzyme A thioesterase 7: acot7 (120531078).
Palmitoyl-CoA => 3-Oxostearoyl-CoA + CO2 + CoA. Malonyl-CoA + Palmitoyl-CoA <=> 3-Oxostearoyl-CoA + CoA + CO2 (R07758, EC 2.3.1.199). Catalysed by elongation of very long chain fatty acids protein 6: elovl6 (120533100), elovl6l (120538974).
3-Oxostearoyl-CoA + NADPH + H+ => NADP+ + 3-Hydroxyoctadecanoyl-CoA. 3-Oxostearoyl-CoA + NADPH + H+ <=> 3-Hydroxyoctadecanoyl-CoA + NADP+ (R07759, EC 1.1.1.330). Catalysed by 17beta-estradiol 17-dehydrogenase / very-long-chain 3-oxoacyl-CoA reductase: hsd17b12a (120523183), 120525124, 120525125.
3-Hydroxyoctadecanoyl-CoA => (2E)-Octadecenoyl-CoA. 3-Hydroxyoctadecanoyl-CoA <=> (2E)-Octadecenoyl-CoA + H2O (R07760, EC 4.2.1.134). Catalysed by very-long-chain (3R)-3-hydroxyacyl-CoA dehydratase: hacd1 (120530101), hacd2 (120530717), hacd4 (120532791), hacd3 (120541677).
NADPH + H+ + (2E)-Octadecenoyl-CoA => Stearoyl-CoA. (2E)-Octadecenoyl-CoA + NADPH + H+ <=> Stearoyl-CoA + NADP+ (R07761, EC 1.3.1.93). Catalysed by very-long-chain enoyl-CoA reductase: 120514667, tecrb (120541108).
Stearoyl-CoA => Oleoyl-CoA. Stearoyl-CoA + 2 Ferrocytochrome b5 + Oxygen + 2 H+ <=> Oleoyl-CoA + 2 Ferricytochrome b5 + 2 H2O (R02222, EC 1.14.19.1). Catalysed by stearoyl-CoA desaturase (Delta-9 desaturase): scdb (120541201).
Oleoyl-CoA => (9Z)-Octadecenoic acid. Oleoyl-CoA + H2O <=> CoA + (9Z)-Octadecenoic acid (R08176, EC 3.1.2.2). Catalysed by acyl-coenzyme A thioesterase 1/2/4: 120518536, 120518619, 120518652; acyl-coenzyme A thioesterase 7: acot7.
Linoleoyl-CoA => gamma-Linolenoyl-CoA. Linoleoyl-CoA + 2 Ferrocytochrome b5 + Oxygen + 2 H+ <=> gamma-Linolenoyl-CoA + 2 Ferricytochrome b5 + 2 H2O (R03814, EC 1.14.19.3). Catalysed by acyl-CoA 6-desaturase (Delta-6 desaturase): fads2 (120535951).
gamma-Linolenoyl-CoA => (6Z,9Z,12Z)-Octadecatrienoic acid. gamma-Linolenoyl-CoA + H2O <=> CoA + (6Z,9Z,12Z)-Octadecatrienoic acid (R08181, EC 3.1.2.2). Catalysed by acyl-coenzyme A thioesterase 1/2/4: 120518536, 120518619, 120518652; acyl-coenzyme A thioesterase 7: acot7.
Linoleoyl-CoA => Linoleate. Linoleoyl-CoA + H2O <=> CoA + Linoleate (R08177, EC 3.1.2.2). Catalysed by acyl-coenzyme A thioesterase 1/2/4: 120518536, 120518619, 120518652; acyl-coenzyme A thioesterase 7: acot7.
(9Z,12Z,15Z)-Octadecatrienoyl-CoA => (6Z,9Z,12Z,15Z)-Octadecatetraenoyl-CoA. (9Z,12Z,15Z)-Octadecatrienoyl-CoA + 2 Ferrocytochrome b5 + Oxygen + 2 H+ <=> (6Z,9Z,12Z,15Z)-Octadecatetraenoyl-CoA + 2 Ferricytochrome b5 + 2 H2O (R07933, EC 1.14.19.3). Catalysed by acyl-CoA 6-desaturase (Delta-6 desaturase): fads2.
(9Z,12Z,15Z)-Octadecatrienoyl-CoA => (9Z,12Z,15Z)-Octadecatrienoic acid. (9Z,12Z,15Z)-Octadecatrienoyl-CoA + H2O <=> CoA + (9Z,12Z,15Z)-Octadecatrienoic acid (R08178, EC 3.1.2.2). Catalysed by acyl-coenzyme A thioesterase 1/2/4: 120518536, 120518619, 120518652; acyl-coenzyme A thioesterase 7: acot7.
Oleoyl-CoA => (6Z,9Z)-Octadecadienoyl-CoA. Oleoyl-CoA + 2 Ferrocytochrome b5 + Oxygen + 2 H+ <=> (6Z,9Z)-Octadecadienoyl-CoA + 2 Ferricytochrome b5 + 2 H2O (R12167, EC 1.14.19.3). Catalysed by acyl-CoA 6-desaturase (Delta-6 desaturase): fads2.
Stearoyl-CoA => Octadecanoic acid. Stearoyl-CoA + H2O <=> CoA + Octadecanoic acid (R08174, EC 3.1.2.2). Catalysed by acyl-coenzyme A thioesterase 1/2/4: 120518536, 120518619, 120518652; acyl-coenzyme A thioesterase 7: acot7.
Eicosanoyl-CoA => Icosanoic acid. Eicosanoyl-CoA + H2O <=> CoA + Icosanoic acid (R08175, EC 3.1.2.2). Catalysed by acyl-coenzyme A thioesterase 1/2/4: 120518536, 120518619, 120518652.
(9Z,12Z,15Z,18Z,21Z)-Tetracosapentaenoyl-CoA => (6Z,9Z,12Z,15Z,18Z,21Z)-Tetracosahexaenoyl-CoA. (9Z,12Z,15Z,18Z,21Z)-Tetracosapentaenoyl-CoA + 2 Ferrocytochrome b5 + Oxygen + 2 H+ <=> (6Z,9Z,12Z,15Z,18Z,21Z)-Tetracosahexaenoyl-CoA + 2 Ferricytochrome b5 + 2 H2O (R11110, EC 1.14.19.3). Catalysed by acyl-CoA 6-desaturase (Delta-6 desaturase): fads2.
(9Z,12Z,15Z,18Z)-Tetracosatetraenoyl-CoA => (6Z,9Z,12Z,15Z,18Z)-Tetracosapentaenoyl-CoA. (9Z,12Z,15Z,18Z)-Tetracosatetraenoyl-CoA + 2 Ferrocytochrome b5 + Oxygen + 2 H+ <=> (6Z,9Z,12Z,15Z,18Z)-Tetracosapentaenoyl-CoA + 2 Ferricytochrome b5 + 2 H2O (R11111, EC 1.14.19.3). Catalysed by acyl-CoA 6-desaturase (Delta-6 desaturase): fads2.
Icosenoyl-CoA => (8Z,11Z)-Icosadienoyl-CoA. Icosenoyl-CoA + 2 Ferrocytochrome b5 + Oxygen + 2 H+ <=> (8Z,11Z)-Icosadienoyl-CoA + 2 Ferricytochrome b5 + 2 H2O (R12168, EC 1.14.19.3). Catalysed by acyl-CoA 6-desaturase (Delta-6 desaturase): fads2.
(8Z,11Z)-Icosadienoyl-CoA => (5Z,8Z,11Z)-Icosatrienoyl-CoA. (8Z,11Z)-Icosadienoyl-CoA + 2 Ferrocytochrome b5 + Oxygen + 2 H+ <=> (5Z,8Z,11Z)-Icosatrienoyl-CoA + 2 Ferricytochrome b5 + 2 H2O (R12169, EC 1.14.19.44). Catalysed by acyl-CoA (8-3)-desaturase (Delta-5 desaturase): 120535962.
(11Z,14Z,17Z)-Icosatrienoyl-CoA => (8Z,11Z,14Z,17Z)-Icosatetraenoyl-CoA. (11Z,14Z,17Z)-Icosatrienoyl-CoA + 2 Ferrocytochrome b5 + Oxygen + 2 H+ <=> (8Z,11Z,14Z,17Z)-Icosatetraenoyl-CoA + 2 Ferricytochrome b5 + 2 H2O (R12170, EC 1.14.19.3). Catalysed by acyl-CoA 6-desaturase (Delta-6 desaturase): fads2.
(8Z,11Z,14Z,17Z)-Icosatetraenoyl-CoA => (5Z,8Z,11Z,14Z,17Z)-Icosapentaenoyl-CoA. (8Z,11Z,14Z,17Z)-Icosatetraenoyl-CoA + 2 Ferrocytochrome b5 + Oxygen + 2 H+ <=> (5Z,8Z,11Z,14Z,17Z)-Icosapentaenoyl-CoA + 2 Ferricytochrome b5 + 2 H2O (R11060, EC 1.14.19.44). Catalysed by acyl-CoA (8-3)-desaturase (Delta-5 desaturase): 120535962.
(5Z,8Z,11Z,14Z,17Z)-Icosapentaenoyl-CoA => (5Z,8Z,11Z,14Z,17Z)-Icosapentaenoic acid. (5Z,8Z,11Z,14Z,17Z)-Icosapentaenoyl-CoA + H2O <=> CoA + (5Z,8Z,11Z,14Z,17Z)-Icosapentaenoic acid (R08179, EC 3.1.2.2). Catalysed by acyl-coenzyme A thioesterase 1/2/4: 120518536, 120518619, 120518652.
(11Z,14Z)-Icosadienoyl-CoA => 8,11,14-Eicosatrienoyl-CoA. (11Z,14Z)-Icosadienoyl-CoA + 2 Ferrocytochrome b5 + Oxygen + 2 H+ <=> 8,11,14-Eicosatrienoyl-CoA + 2 Ferricytochrome b5 + 2 H2O (R12171, EC 1.14.19.3). Catalysed by acyl-CoA 6-desaturase (Delta-6 desaturase): fads2.
8,11,14-Eicosatrienoyl-CoA => Dihomo-gamma-linolenate. 8,11,14-Eicosatrienoyl-CoA + H2O <=> CoA + Dihomo-gamma-linolenate (R08182, EC 3.1.2.2). Catalysed by acyl-coenzyme A thioesterase 1/2/4: 120518536, 120518619, 120518652.
8,11,14-Eicosatrienoyl-CoA => Arachidonyl-CoA. 8,11,14-Eicosatrienoyl-CoA + 2 Ferrocytochrome b5 + Oxygen + 2 H+ <=> Arachidonyl-CoA + 2 Ferricytochrome b5 + 2 H2O (R11059, EC 1.14.19.44). Catalysed by acyl-CoA (8-3)-desaturase (Delta-5 desaturase): 120535962.
Arachidonyl-CoA => Arachidonate. Arachidonyl-CoA + H2O <=> CoA + Arachidonate (R08183, EC 3.1.2.2). Catalysed by acyl-coenzyme A thioesterase 1/2/4: 120518536, 120518619, 120518652.
Palmitoyl-CoA => Sapienoyl-CoA. Palmitoyl-CoA + 2 Ferrocytochrome b5 + Oxygen + 2 H+ <=> Sapienoyl-CoA + 2 Ferricytochrome b5 + 2 H2O (R12172, EC 1.14.19.3). Catalysed by acyl-CoA 6-desaturase (Delta-6 desaturase): fads2.
Palmitoyl-CoA => Palmitoleoyl-CoA. Palmitoyl-CoA + 2 Ferrocytochrome b5 + Oxygen + 2 H+ <=> Palmitoleoyl-CoA + 2 Ferricytochrome b5 + 2 H2O (R12173, EC 1.14.19.1). Catalysed by stearoyl-CoA desaturase (Delta-9 desaturase): scdb.

## Other genes on the map
elovl2 (120529831): elongation of very long chain fatty acids protein 2 [K10205; EC 2.3.1.199]
elovl5 (120516530): elongation of very long chain fatty acids protein 5 [K10244; EC 2.3.1.199]
elovl8b (120515001): ELOVL fatty acid elongase 8b [K10249; EC 2.3.1.199]
elovl4a (120525488): elongation of very long chain fatty acids protein 4a [K10249; EC 2.3.1.199]
elovl7a (120532590): elongation of very long chain fatty acids protein 7a isoform X1 [K10250; EC 2.3.1.199]

## Modules complete in this genome
Fatty acid elongation in endoplasmic reticulum (M00415)
beta-Oxidation, peroxisome, VLCFA (M00861)
